Organism: Chara braunii
Source: MapMan bin assignment (PLAZA 5.0)

Effector-triggered immunity (ETI) network (2):
CBR_g32001, CBR_g42041

Defense mechanisms (4):
CBR_g7, CBR_g3, CBR_g50767, CBR_g10936

MapMan bin: External stimuli response > pathogen
Identifier: 26.9
Parent bin: External stimuli response
Child terms with annotated genes: External stimuli response > pathogen > effector-triggered immunity (ETI) network (2); External stimuli response > pathogen > defense mechanisms (4)
